L-rhamnose degradation in Wenxinia marina DSM 24838

Class: Carbohydrate degradation. Proteins placed by automatic annotation (unreviewed entries).

Sub-pathway: glycerone phosphate from L-rhamnose
Step 1 of 3: L-rhamnose isomerase (EC 5.3.1.14). Genes: rhaA (Wenmar_02379, A0A0D0PCZ3)
  L-rhamnopyranose = L-rhamnulose [RHEA:23160]
